Pentose phosphate pathway in Inquilinus limosus

Class: Carbohydrate degradation. Proteins placed by automatic annotation (unreviewed entries).

Sub-pathway: D-ribose 5-phosphate from D-ribulose 5-phosphate (non-oxidative stage)
Step 1 of 1: ribose-5-phosphate isomerase (EC 5.3.1.6). Genes: rpiA (BWR60_03370, A0A211ZUB8)
  aldehydo-D-ribose 5-phosphate = D-ribulose 5-phosphate [RHEA:14657]

Sub-pathway: D-ribulose 5-phosphate from D-glucose 6-phosphate (oxidative stage)
Step 1 of 3: glucose-6-phosphate dehydrogenase (NADP(+)) (EC 1.1.1.49); glucose-6-phosphate dehydrogenase [NAD(P)(+)] (EC 1.1.1.363). Genes: zwf (BWR60_23325, A0A211ZHR4), zwf (BWR60_17175, A0A211ZKZ9)
  D-glucose 6-phosphate + NADP(+) = 6-phospho-D-glucono-1,5-lactone + NADPH + H(+) [RHEA:15841]
Step 2 of 3: 6-phosphogluconolactonase (EC 3.1.1.31). Genes: pgl (BWR60_23320, A0A211ZHJ7)
  6-phospho-D-glucono-1,5-lactone + H2O = 6-phospho-D-gluconate + H(+) [RHEA:12556]
Step 3 of 3: phosphogluconate dehydrogenase (NADP(+)-dependent, decarboxylating) (EC 1.1.1.44). Genes: BWR60_14090 (A0A211ZMJ6)
  6-phospho-D-gluconate + NADP(+) = D-ribulose 5-phosphate + CO2 + NADPH [RHEA:10116]

Not placed at a step:
Other members. Genes: BWR60_17170 (A0A211ZL50)
